EMBL GEMs Commensalibacter intestini A911: Lipopolysaccharide Biosynthesis / Recycling
Organism: Commensalibacter intestini A911
43 reactions and 17 genes.
The model file names no subsystems; reactions are grouped by the subsystem or pathway that their identifiers have in BiGG, VMH, KEGG or MetaCyc, so a group may be only a fragment of its pathway.

1. 3-deoxy -D-manno-octulosonic -acid 8-phosphate synthase, EC 2.5.1.55
   D-Arabinose 5-phosphate + H2O + Phosphoenolpyruvate → 3-Deoxy-D-manno-octulosonate 8-phosphate + Phosphate  (cytosol)
   Genes: WP_008853814.1

2. 3-deoxy-manno-octulosonate-8-phosphatase, EC 3.1.3.45
   H2O + 3-Deoxy-D-manno-octulosonate 8-phosphate → 3-Deoxy-D-manno-2-octulosonate + Phosphate  (cytosol)

3. 3-deoxy-manno-octulosonate cytidylyltransferase, EC 2.7.7.38
   CTP + 3-Deoxy-D-manno-2-octulosonate → CMP-3-deoxy-D-manno-octulosonate + Diphosphate  (cytosol)
   Genes: WP_008853781.1

4. 3-deoxy-D-manno-octulosonic acid transferase, EC 2.4.99.12
   CMP-3-deoxy-D-manno-octulosonate + 2,3,2'3'-Tetrakis(beta-hydroxymyristoyl)-D-glucosaminyl-1,6-beta-D-glucosamine 1,4'-bisphosphate → CMP + H+ + KDO-lipid IV(A)  (cytosol)
   Genes: WP_008854602.1

5. 3-deoxy-D-manno-octulosonic acid transferase, EC 2.4.99.13
   CMP-3-deoxy-D-manno-octulosonate + KDO-lipid IV(A) → CMP + H+ + KDO(2)-lipid IV(A)  (cytosol)
   Genes: WP_008854602.1

6. Endotoxin Synthesis (lauroyl transferase), EC 2.3.1.241
   Dodecanoyl-ACP (n-C12:0ACP) + KDO(2)-lipid IV(A) → Acyl carrier protein + KDO(2)-lipid IV(A) with laurate  (cytosol)
   Genes: WP_008854600.1

7. UDP-N-acetylglucosamine acyltransferase, EC 2.3.1.129
   (R)-3-Hydroxytetradecanoyl-[acyl-carrier protein] + UDP-N-acetyl-D-glucosamine ⇌ Acyl carrier protein + UDP-3-O-(3-hydroxytetradecanoyl)-N-acetylglucosamine  (cytosol)
   Genes: WP_050798359.1 or (WP_008854809.1 and WP_050798359.1)

8. UDP-3-O-acetylglucosamine deacetylase, EC 3.5.1.108
   H2O + UDP-3-O-(3-hydroxytetradecanoyl)-N-acetylglucosamine → Acetate + UDP-3-O-(3-hydroxytetradecanoyl)-D-glucosamine  (cytosol)
   Genes: WP_008853079.1

9. UDP-3-O-(3-hydroxymyristoyl)glucosamine acyltransferase, EC 2.3.1.191
   (R)-3-Hydroxytetradecanoyl-[acyl-carrier protein] + UDP-3-O-(3-hydroxytetradecanoyl)-D-glucosamine → Acyl carrier protein + H+ + UDP-2,3-bis(3-hydroxytetradecanoyl)glucosamine  (cytosol)
   Genes: WP_040364089.1

10. Lipid A disaccaride synthase, EC 2.4.1.182
   2,3-Bis(3-hydroxytetradecanoyl)-beta-D-glucosaminyl 1-phosphate + UDP-2,3-bis(3-hydroxytetradecanoyl)glucosamine → H+ + Lipid A Disaccharide + UDP  (cytosol)
   Genes: WP_008853593.1

11. Tetraacyldisaccharide 4'kinase, EC 2.7.1.130
   ATP + Lipid A Disaccharide → ADP + H+ + 2,3,2'3'-Tetrakis(beta-hydroxymyristoyl)-D-glucosaminyl-1,6-beta-D-glucosamine 1,4'-bisphosphate  (cytosol)
   Genes: WP_083813386.1

12. UDP-sugar hydrolase, EC 3.6.1.54
   H2O + UDP-2,3-bis(3-hydroxytetradecanoyl)glucosamine → 2 H+ + 2,3-Bis(3-hydroxytetradecanoyl)-beta-D-glucosaminyl 1-phosphate + UMP  (cytosol)

13. Endotoxin Synthesis (myristoyl transferase), EC 2.3.1.243
   KDO(2)-lipid IV(A) with laurate + Myristoyl-ACP (n-C14:0ACP) → Acyl carrier protein + KDO(2)-lipid (A)  (cytosol)

14. Heptosyltransferase I (LPS core synthesis), EC 2.4
   ADP-L-glycero-D-manno-heptose + KDO(2)-lipid (A) → ADP + H+ + Heptosyl-kdo2-lipidA  (cytosol)

15. Heptosyltransferase II (LPS core synthesis), EC 2
   ADP-L-glycero-D-manno-heptose + Heptosyl-kdo2-lipidA → ADP + H+ + Heptosyl-heptosyl-kdo2-lipidA  (cytosol)
   Genes: WP_008853261.1

16. LPS heptose kinase I (LPS core synthesis)
   ATP + Heptosyl-heptosyl-kdo2-lipidA → ADP + H+ + Phospho-heptosyl-heptosyl-kdo2-lipidA  (cytosol)

17. Heptosyltransferase III (LPS core synthesis)
   ADP-L-glycero-D-manno-heptose + Phospho-heptosyl-heptosyl-kdo2-lipidA → ADP + H+ + Heptosyl-phospho-heptosyl-heptosyl-kdo2-lipidA  (cytosol)
   Genes: WP_040363730.1

18. LPS heptose kinase II (LPS core synthesis)
   ATP + Heptosyl-phospho-heptosyl-heptosyl-kdo2-lipidA → ADP + H+ + Phospho-heptosyl-phospho-heptosyl-heptosyl-kdo2-lipidA  (cytosol)

19. 3-deoxy-D-manno-octulosonic acid transferase III (LPS core biosynthesis)
   CMP-3-deoxy-D-manno-octulosonate + Phospho-heptosyl-phospho-heptosyl-heptosyl-kdo2-lipidA → CMP + H+ + Kdo-phospho-heptosyl-phospho-heptosyl-heptosyl-kdo2-lipidA  (cytosol)

20. Rhamnosyltransferase I (LPS core biosynthesis)
   DTDP-L-rhamnose + Kdo-phospho-heptosyl-phospho-heptosyl-heptosyl-kdo2-lipidA → DTDP + H+ + Inner core oligosaccharide lipid A (E coli)  (cytosol)

21. Glucosyltransferase I (LPS core synthesis)
   Inner core oligosaccharide lipid A (E coli) + UDPglucose → Glucosyl-inner core oligosaccharide lipid A + H+ + UDP  (cytosol)

22. Galactosyltransferase I (LPS core synthesis)
   Glucosyl-inner core oligosaccharide lipid A + UDPglucose → Galactosyl-glucosyl-inner core oligosaccharide lipid A + H+ + UDP  (cytosol)

23. Glucosyltransferase II (LPS core synthesis)
   Galactosyl-glucosyl-inner core oligosaccharide lipid A + UDPglucose → Glucosyl-galactosyl-glucosyl-inner core oligosaccharide lipid A + H+ + UDP  (cytosol)

24. Glucosyltransferase III (LPS core synthesis)
   Glucosyl-galactosyl-glucosyl-inner core oligosaccharide lipid A + UDPglucose → Glucosyl-glucosyl-galactosyl-glucosyl-inner core oligosaccharide lipid A + H+ + UDP  (cytosol)
   Genes: WP_008854616.1

25. Heptosyltransferase IV (LPS core synthesis), EC 2.4.1.56
   ADP-L-glycero-D-manno-heptose + Glucosyl-glucosyl-galactosyl-glucosyl-inner core oligosaccharide lipid A → ADP + Core oligosaccharide lipid A + H+  (cytosol)

26. Core oligosaccharide lipid A transport via ABC system (periplasm)
   ATP [cytosol] + Core oligosaccharide lipid A [cytosol] + H2O [cytosol] → ADP [cytosol] + H+ [cytosol] + Phosphate [cytosol] + Core oligosaccharide lipid A [periplasm]
   Genes: WP_083813329.1

27. Core oligosaccharide lipid A transport via vector (periplasm to extracellular)
   Core oligosaccharide lipid A [periplasm] → Core oligosaccharide lipid A [extracellular space]

28. O16 anitgen (x4) ligase (periplasm)
   Core oligosaccharide lipid A + (O16 antigen)x4 undecaprenyl diphosphate → H+ + (O16 antigen)x4 core oligosaccharide lipid A + Undecaprenyl diphosphate  (periplasm)

29. O16 antigen (x4) core oligosaccharide lipid A transport (periplasm to extracellular)
   (O16 antigen)x4 core oligosaccharide lipid A [periplasm] → (O16 antigen)x4 core oligosaccharide lipid A [extracellular space]

30. Rhamanosyl-N-acetylglucosamyl-undecaprenyl diphosphate O-acetyltransferase (LPS O16 antigen biosynthesis)
   Acetyl-CoA + Rhamanosyl-N-acetylglucosamyl-undecaprenyl diphosphate → O-acetyl-rhamanosyl-N-acetylglucosamyl-undecaprenyl diphosphate + Coenzyme A  (cytosol)

31. Glucosyltransferase I (LPS O16 antigen biosynthesis)
   O-acetyl-rhamanosyl-N-acetylglucosamyl-undecaprenyl diphosphate + UDPglucose → Glucosyl-O-acetyl-rhamanosyl-N-acetylglucosamyl-undecaprenyl diphosphate + H+ + UDP  (cytosol)

32. Galactofuranosyltransferase (LPS O16 antigen biosynthesis)
   Glucosyl-O-acetyl-rhamanosyl-N-acetylglucosamyl-undecaprenyl diphosphate + UDP-D-galacto-1,4-furanose → Galactofuranosyl-glucosyl-O-acetyl-rhamanosyl-N-acetylglucosamyl-undecaprenyl diphosphate + H+ + UDP  (cytosol)

33. Glucosyltransferase II (LPS O16 antigen biosynthesis)
   Galactofuranosyl-glucosyl-O-acetyl-rhamanosyl-N-acetylglucosamyl-undecaprenyl diphosphate + UDPglucose → H+ + O16 antigen undecaprenyl diphosphate + UDP  (cytosol)

34. O16 antigen (flippase, cytoplasm to periplasm)
   O16 antigen undecaprenyl diphosphate [cytosol] → O16 antigen undecaprenyl diphosphate [periplasm]

35. O16 antigen polymerase (periplasm)
   2 O16 antigen undecaprenyl diphosphate → H+ + (O16 antigen)x2 undecaprenyl diphosphate + Undecaprenyl diphosphate  (periplasm)

36. O16 antigen polymerase (periplasm)
   (O16 antigen)x2 undecaprenyl diphosphate + O16 antigen undecaprenyl diphosphate → H+ + (O16 antigen)x3 undecaprenyl diphosphate + Undecaprenyl diphosphate  (periplasm)

37. O16 antigen polymerase (periplasm)
   (O16 antigen)x3 undecaprenyl diphosphate + O16 antigen undecaprenyl diphosphate → H+ + (O16 antigen)x4 undecaprenyl diphosphate + Undecaprenyl diphosphate  (periplasm)

38. Sedoheptulose 7-phosphate isomerase, EC 5.3.1.28
   Sedoheptulose 7-phosphate → D-Glycero-D-manno-heptose 7-phosphate  (cytosol)

39. D-glycero-D-manno-heptose 7-phosphate kinase
   ATP + D-Glycero-D-manno-heptose 7-phosphate → ADP + D-Glycero-D-manno-heptose 1,7-bisphosphate + H+  (cytosol)
   Genes: WP_008854533.1

40. D-glycero-D-manno-heptose 1,7-bisphosphate phosphatase
   D-Glycero-D-manno-heptose 1,7-bisphosphate + H2O → D-Glycero-D-manno-heptose 1-phosphate + Phosphate  (cytosol)
   Genes: WP_008854835.1

41. D-glycero-D-manno-hepose 1-phosphate adenyltransferase, EC 2.7.7.70
   ATP + D-Glycero-D-manno-heptose 1-phosphate + H+ → ADP-D-glycero-D-manno-heptose + Diphosphate  (cytosol)
   Genes: WP_008854533.1

42. ADP-D-glycero-D-manno-heptose epimerase, EC 5.1.3.20
   ADP-D-glycero-D-manno-heptose → ADP-L-glycero-D-manno-heptose  (cytosol)
   Genes: WP_008854990.1

43. Undecaprenyl phosphate transport (cytoplasm to periplasm)
   Undecaprenyl phosphate [periplasm] → Undecaprenyl phosphate [cytosol]